Organism: Diversispora epigaea. Proteins placed by automatic annotation (unreviewed entries).

Sub-pathway: L-cysteine from L-homocysteine and L-serine
Step 1 of 2: cystathionine beta-synthase (EC 4.2.1.22). Genes: Glove_146g68 (A0A397J3F2)
  L-homocysteine + L-serine = L,L-cystathionine + H2O [RHEA:10112]

Pathway: L-cysteine biosynthesis (amino-acid biosynthesis) in Diversispora epigaea.
